Regulon: Pp3c17_7930 targets
Species: Physcomitrella patens
Database: PlantRegMap
Method: promoter scan with the factor's binding motif, no further support

Genes with the motif in their promoter (388):
Pp3s42_180 Pp3c12_12810 Pp3c11_7590 Pp3c1_14610 Pp3c8_1240 Pp3c24_4230 Pp3c27_3020 Pp3c3_16290 Pp3c21_16670 Pp3c4_3920 Pp3c9_14960 Pp3c1_20750 Pp3c20_21890 Pp3c9_12713 Pp3c5_12530 Pp3c10_7430 Pp3c21_19790 Pp3c3_27080 Pp3c11_7370 Pp3c20_14650 Pp3c3_29490 Pp3c23_21240 Pp3c20_12266 Pp3c19_6540 Pp3c27_7680
Pp3c12_10530 Pp3c4_18170 Pp3c14_13050 Pp3c1_8460 Pp3c18_19560 Pp3c14_20630 Pp3c20_7500 Pp3c20_4780 Pp3c5_21200 Pp3c5_15560 Pp3c9_11540 Pp3c14_17140 Pp3c13_20340 Pp3c3_5450 Pp3c27_3270 Pp3c1_8530 Pp3c1_22210 Pp3c13_10520 Pp3c1_1570 Pp3c14_6959 Pp3c7_21300 Pp3c14_7060 Pp3c11_5280 Pp3c6_25510 Pp3c1_12470
Pp3c27_3880 Pp3c2_19810 Pp3c19_2450 Pp3c2_1810 Pp3c14_22240 Pp3c9_6120 Pp3c6_27300 Pp3c15_22670 Pp3c2_4540 Pp3c22_14490 Pp3c9_5480 Pp3c12_23290 Pp3c23_22450 Pp3c4_3550 Pp3c16_16250 Pp3c4_12600 Pp3s1078_30 Pp3c20_12130 Pp3c15_22650 Pp3s480_10 Pp3c22_5260 Pp3c6_14220 Pp3c20_2360 Pp3c20_16830 Pp3c21_5360
Pp3c22_100 Pp3c11_5910 Pp3c4_21500 Pp3c14_8280 Pp3c5_14610 Pp3c4_31860 Pp3c6_4420 Pp3c26_8130 Pp3c4_22690 Pp3c1_20760 Pp3c1_38250 Pp3c6_1850 Pp3c15_7380 Pp3c2_28070 Pp3c3_12480 Pp3c3_25110 Pp3c14_23640 Pp3s32_250 Pp3c13_3710 Pp3c15_5850 Pp3c4_8040 Pp3c25_5450 Pp3c24_15090 Pp3c26_30 Pp3c1_22220
Pp3c2_18020 Pp3c26_380 Pp3c7_12500 Pp3c6_29358 Pp3c6_6370 Pp3c21_11410 Pp3c4_21510 Pp3c16_11171 Pp3c11_7700 Pp3c21_14621 Pp3c2_29610 Pp3c25_11340 Pp3c19_1880 Pp3c9_12170 Pp3s32_290 Pp3c20_61 Pp3c3_13080 Pp3c5_3070 Pp3c10_24422 Pp3c1_36850 Pp3s476_10 Pp3c18_4140 Pp3c3_37310 Pp3c20_7530 Pp3c17_3880
Pp3c22_12090 Pp3c16_22570 Pp3c24_8520 Pp3c17_6510 Pp3c7_20810 Pp3c6_27080 Pp3c13_14480 Pp3c6_1870 Pp3c9_18200 Pp3c13_21050 Pp3c21_8291 Pp3c23_9990 Pp3c13_9000 Pp3c9_570 Pp3c16_13100 Pp3c1_18940 Pp3c1_19800 Pp3c8_23300 Pp3c19_10880 Pp3c22_2630 Pp3c26_11730 Pp3c4_11430 Pp3c16_8860 Pp3c15_14980 Pp3c24_16380
Pp3c5_12040 Pp3s196_30 Pp3c5_23310 Pp3c20_4540 SOK1 Pp3c6_7590 Pp3s46_90 Pp3c14_24760 Pp3c9_5351 Pp3s914_10 Pp3c18_16120 Pp3c14_24970 Pp3s34_70 Pp3c15_10170 Pp3c5_25480 Pp3c8_1680 Pp3c1_18400 Pp3c14_16636 Pp3c16_23190 Pp3c26_1430 Pp3c19_4690 Pp3c10_22840 Pp3c3_19780 Pp3c26_14310 Pp3c12_23350
Pp3s32_240 Pp3c15_5340 Pp3c26_1920 Pp3c2_29630 Pp3c2_7980 Pp3c5_9481 Pp3c5_26320 Pp3c22_18610 Pp3c19_6580 Pp3c2_9400 Pp3c24_4890 Pp3c21_4580 Pp3c11_15150 Pp3c4_15950 Pp3c18_5410 Pp3c10_22842 Pp3c8_1230 Pp3c24_19470 Pp3c10_25320 Pp3c6_28890 Pp3c5_28580 Pp3c24_4450 Pp3c16_10130 Pp3c11_12090 Pp3c16_15610
Pp3c13_16620 Pp3c22_6920 Pp3c14_8590 Pp3c1_32449 Pp3c9_4090 Pp3c17_13070 Pp3c19_6320 Pp3c27_6190 Pp3c10_6100 Pp3c20_15990 Pp3c1_12790 Pp3c10_7010 Pp3c2_2980 Pp3c5_20330 Pp3c19_6010 Pp3c11_7480 Pp3c1_31401 Pp3c4_13150 Pp3c24_12600 Pp3c1_36240 Pp3c23_18560 Pp3c20_17530 Pp3c6_6340 Pp3c17_17090 Pp3c2_10230
Pp3c22_1850 Pp3c6_13460 Pp3c24_13420 Pp3c10_22230 Pp3c2_10660 Pp3c17_1070 Pp3c8_2480 Pp3c17_19910 Pp3c11_18680 Pp3c5_22520 Pp3c23_7050 Pp3c15_22645 Pp3c5_25320 Pp3c11_18700 Pp3c9_19600 Pp3c12_14220 Pp3c11_260 Pp3c20_80 Pp3c10_22170 Pp3c20_371 Pp3c5_28500 Pp3c1_21910 Pp3c1_7870 Pp3c18_7270 Pp3c24_30
Pp3c2_70 Pp3c19_6250 Pp3c8_24110 Pp3c18_13150 Pp3c10_17490 Pp3c3_27440 Pp3c1_8130 Pp3s32_170 Pp3c9_5490 Pp3c21_17004 Pp3c13_10510 Pp3c7_10630 Pp3c3_10070 Pp3c2_7940 Pp3c3_18890 Pp3c26_5410 Pp3c8_19350 Pp3c3_14930 Pp3c26_1490 Pp3c18_11670 Pp3c7_7600 Pp3c11_14750 Pp3c7_20090 Pp3c24_16870 Pp3c15_6330
Pp3c11_2010 Pp3c4_7470 Pp3c1_25950 Pp3c16_8150 Pp3c12_910 Pp3c16_3210 Pp3c23_22290 Pp3c11_2510 Pp3c11_7650 Pp3c3_10260 Pp3c25_330 Pp3c8_16490 Pp3c22_7890 Pp3c5_19640 Pp3c10_24220 Pp3c20_10180 Pp3c1_20753 Pp3c1_29300 Pp3c10_18090 Pp3c16_25280 Pp3c18_17280 Pp3c23_20810 Pp3c12_23240 Pp3c13_23660 Pp3c18_7410
Pp3c19_7680 Pp3c5_17130 Pp3c13_21220 Pp3c4_2120 Pp3c16_11170 Pp3c12_15420 Pp3c4_26780 Pp3c11_25960 Pp3c3_10620 Pp3c19_15510 Pp3c9_24570 Pp3c7_23810 Pp3c12_18450 Pp3c2_35960 Pp3c3_10800 Pp3c24_3020 Pp3c5_28790 Pp3c4_27270 Pp3c2_24000 Pp3c12_14500 Pp3c9_19150 Pp3c7_2940 Pp3c5_9469 Pp3c2_2650 Pp3c2_1270
Pp3c3_37320 Pp3c14_8410 Pp3c13_5760 Pp3c12_8160 Pp3s32_111 Pp3c5_14970 Pp3c13_23670 Pp3c10_5660 Pp3c18_11660 Pp3c12_23300 Pp3c24_6320 Pp3c19_9680 Pp3c10_24230 Pp3c2_10680 Pp3c23_21779 Pp3c4_31960 Pp3c20_23450 Pp3c14_13490 Pp3c22_9120 Pp3c11_250 Pp3c11_25500 Pp3c17_16320 Pp3c23_13620 Pp3c15_10750 Pp3c2_11370
Pp3c20_10160 Pp3c20_6430 Pp3c20_140 Pp3c21_7810 Pp3c12_3160 Pp3c6_17460 Pp3c5_4450 Pp3c23_8620 Pp3c22_10909 Pp3c17_8050 Pp3c13_4790 Pp3c21_4870 Pp3c24_5500 Pp3c26_1970 Pp3c18_21273 Pp3c24_13900 Pp3c17_1410 Pp3c5_25640 Pp3c7_2960 Pp3c15_6300 Pp3c20_210 Pp3c11_25670 Pp3c19_3200 Pp3c6_21090 Pp3c10_4790
Pp3c1_25230 Pp3c21_5430 Pp3c6_15020 Pp3c4_260 Pp3c26_14320 Pp3c14_10148 Pp3c24_5920 Pp3c8_6540 Pp3c11_15254 Pp3c5_26550 Pp3c20_1060 Pp3c1_1390 Pp3c8_10870
